Glutamate metabolism in Clostridium hiranonis TO 931 DSM 13275
Subsystem of AGORA2 Clostridium hiranonis TO 931 DSM 13275, a genome-scale metabolic model of Clostridium hiranonis TO 931 DSM 13275, version 2.01. It holds 9 reactions and 10 genes.

1. glutamate racemase, EC 5.1.1.3
   D-Glutamate <-> L-glutamate  (cytosol)
   Genes: 500633.7.1526.peg

2. L-Alanine Transaminase, EC 2.6.1.2
   2-Oxoglutarate + L-alanine <-> L-glutamate + Pyruvate  (cytosol)
   Genes: 500633.7.995.peg

3. Glutamine Synthetase, EC 6.3.1.2
   ATP + L-glutamate + Ammonium -> ADP + L-glutamine + proton + hydrogenphosphate  (cytosol)
   Genes: 500633.7.999_20.peg

4. L-Glutamate:NADP+ oxidoreductase (transaminating), EC 1.4.1.13
   2 L-glutamate + Nicotinamide adenine dinucleotide phosphate <-> 2-Oxoglutarate + L-glutamine + proton + Nicotinamide adenine dinucleotide phosphate - reduced  (cytosol)
   Genes: 500633.7.peg.1047 and 500633.7.peg.1263

5. glutamate dehydrogenase (NADP), EC 1.4.1.4
   L-glutamate + Water + Nicotinamide adenine dinucleotide phosphate <-> 2-Oxoglutarate + proton + Nicotinamide adenine dinucleotide phosphate - reduced + Ammonium  (cytosol)
   Genes: 500633.7.41_2.peg

6. glutamate synthase (NADH2), EC 1.4.1.13
   2-Oxoglutarate + L-glutamine + proton + Nicotinamide adenine dinucleotide - reduced -> 2 L-glutamate + Nicotinamide adenine dinucleotide  (cytosol)
   Genes: 500633.7.1047_1.peg or 500633.7.1263_2.peg

7. Glutamate Decarboxylase, EC 4.1.1.15
   L-glutamate + proton -> 4-Aminobutanoate + Carbon dioxide  (cytosol)
   Genes: 500633.7.peg.1360

8. glutamate dehydrogenase (NAD), EC 1.4.1.4
   L-glutamate + Water + Nicotinamide adenine dinucleotide -> 2-Oxoglutarate + proton + Nicotinamide adenine dinucleotide - reduced + Ammonium  (cytosol)
   Genes: 500633.7.41_6.peg

9. glutamate synthase (NADPH), EC 1.4.1.13
   2-Oxoglutarate + L-glutamine + proton + Nicotinamide adenine dinucleotide phosphate - reduced -> 2 L-glutamate + Nicotinamide adenine dinucleotide phosphate  (cytosol)
   Genes: 500633.7.peg.1047 and 500633.7.peg.1263

Genes: 500633.7.995.peg, 500633.7.999_20.peg, 500633.7.peg.1360, 500633.7.41_6.peg, 500633.7.41_2.peg, 500633.7.peg.1047, 500633.7.peg.1263, 500633.7.1526.peg, 500633.7.1047_1.peg, 500633.7.1263_2.peg